Folate metabolism in Vagococcus fluvialis DSM 5731
Subsystem of AGORA2 Vagococcus fluvialis DSM 5731, a genome-scale metabolic model of Vagococcus fluvialis DSM 5731, version 2.01. It holds 13 reactions and 10 genes.

1. Meso-diaminopimelate D-dehydrogenase, EC 1.4.1.16
   meso-2,6-Diaminoheptanedioate + H2O + NADP+ <=> H+ + L-2-Amino-6-oxopimelate + NADPH + Ammonium  (cytosol)
   Genes: DFR54_RS10600

2. dihydrofolate synthase, EC 6.3.2.12
   ATP + Dihydropteroate + L-glutamate => ADP + 7,8-Dihydrofolate + H+ + phosphate  (cytosol)
   Genes: DFR54_RS06775 and DFR54_RS06775

3. dihydrofolate reductase, EC 1.5.1.3
   7,8-Dihydrofolate + NADP+ <=> Folate + NADPH  (cytosol)
   Genes: DFR54_RS02060 or DFR54_RS00405 or DFR54_RS03870

4. Dihydrofolate Reductase, EC 1.5.1.3
   7,8-Dihydrofolate + H+ + NADPH <=> NADP+ + 5,6,7,8-Tetrahydrofolate  (cytosol)
   Genes: DFR54_RS03870 or DFR54_RS00405 or DFR54_RS02060

5. TetrahydrofolateL-glutamate gamma-ligase (ADP-forming), EC 6.3.2.17
   ATP + L-glutamate + 5,6,7,8-Tetrahydrofolate => ADP + H+ + phosphate + Tetrahydrofolyl-[Glu](2)  (cytosol)
   Genes: DFR54_RS06775 and DFR54_RS06775

6. Formate-Tetrahydrofolate Ligase, EC 6.3.2.17
   ATP + Formate + 5,6,7,8-Tetrahydrofolate => 10-Formyltetrahydrofolate + ADP + phosphate  (cytosol)
   Genes: DFR54_RS07450

7. Folylpolyglutamate Synthetase (10Fthf), EC 6.3.2.17
   10-Formyltetrahydrofolate + ATP + 4 L-glutamate => 10-formyltetrahydrofolate-[Glu](5) + ADP + 3 H2O + H+ + phosphate  (cytosol)
   Genes: DFR54_RS06775 and DFR54_RS06775

8. Methenyltetrahydrofolate Cyclohydrolase, EC 3.5.4.9
   H2O + 5,10-Methenyltetrahydrofolate <=> 10-Formyltetrahydrofolate + H+  (cytosol)
   Genes: DFR54_RS07450 or (DFR54_RS07170 and DFR54_RS07170)

9. Glutamate formiminotransferase (EC 2.1.2.5) @ Glutamate formyltransferase
   5-Formiminotetrahydrofolate + L-glutamate <=> N-Formimidoyl-L-glutamate + H+ + 5,6,7,8-Tetrahydrofolate  (cytosol)
   Genes: ftcD [DFR54_RS07440]

10. Formiminotetrahydrofolate Cyclodeaminase (Ec 4.3.1.4), EC 3.2.1.18
   5-Formiminotetrahydrofolate + 2 H+ <=> 5,10-Methenyltetrahydrofolate + Ammonium  (cytosol)
   Genes: DFR54_RS07445

11. Methylenetetrahydrofolate Dehydrogenase (NADP), EC 1.5.1.5
   5,10-Methylenetetrahydrofolate + NADP+ <=> 5,10-Methenyltetrahydrofolate + NADPH  (cytosol)
   Genes: DFR54_RS07170 and DFR54_RS07170

12. 5-Formethyltetrahydrofolate Cyclo-Ligase, EC 6.3.3.2
   5-formyltetrahydrofolate(2-) + ATP => ADP + 5,10-Methenyltetrahydrofolate + phosphate  (cytosol)
   Genes: DFR54_RS01450

13. 5-Methyltetrahydrofolate:NAD+ Oxidoreductase / Ec:1.5.1.20
   5-Methyltetrahydrofolate + NAD+ <=> 2 H+ + 5,10-Methylenetetrahydrofolate + NADH  (cytosol)

Genes: DFR54_RS10600, DFR54_RS02060, DFR54_RS00405, DFR54_RS03870, DFR54_RS06775, DFR54_RS07445, DFR54_RS01450, DFR54_RS07450, ftcD, DFR54_RS07170